Carbon fixation pathways in prokaryotes - Phormidium sp. PBR-2020
KEGG pathway phor00720
Organism: Phormidium sp. PBR-2020 (Prokaryotes > Bacteria > Cyanobacteriota > Phormidium)
Projected from a reference pathway through KEGG orthologs, so not all of it need apply to this organism.
Class: Metabolism > Energy metabolism

Reductive citrate cycle (Arnon-Buchanan cycle) (module M00173, partly present)
1) Acetyl-CoA => Pyruvate. 2 Reduced ferredoxin + Acetyl-CoA + CO2 + 2 H+ <=> 2 Oxidized ferredoxin + Pyruvate + CoA (R01196, EC 1.2.7.1). Catalysed by pyruvate-ferredoxin/flavodoxin oxidoreductase: nifJ (JWS08_08740). Alternatively: Pyruvate + CoA + Oxidized flavodoxin <=> Acetyl-CoA + CO2 + Reduced flavodoxin (R10866, EC 1.2.8.1). Catalysed by pyruvate-ferredoxin/flavodoxin oxidoreductase: nifJ.
2) Pyruvate => Phosphoenolpyruvate. ATP + Pyruvate + H2O <=> AMP + Phosphoenolpyruvate + Orthophosphate (R00199, EC 2.7.9.2). Catalysed by pyruvate, water dikinase: JWS08_11100, ppsA (JWS08_19380), JWS08_21060.
3) Phosphoenolpyruvate => Oxaloacetate. Orthophosphate + Oxaloacetate <=> H2O + Phosphoenolpyruvate + CO2 (R00345, EC 4.1.1.31). Catalysed by phosphoenolpyruvate carboxylase: ppc (JWS08_11555).
4) Oxaloacetate => (S)-Malate. (S)-Malate + NAD+ <=> Oxaloacetate + NADH + H+ (R00342, EC 1.1.1.37). Catalysed by malate dehydrogenase: mdh (JWS08_02200).
5) (S)-Malate <=> Fumarate. (S)-Malate <=> Fumarate + H2O (R01082, EC 4.2.1.2). Catalysed by fumarate hydratase, class II: JWS08_09915.
6) Fumarate <=> Succinate. Quinone + Succinate <=> Hydroquinone + Fumarate (R02164, EC 1.3.5.1). Catalysed by succinate dehydrogenase flavoprotein subunit: JWS08_07975; succinate dehydrogenase iron-sulfur subunit: JWS08_04595.
7) Succinate => Succinyl-CoA. ATP + Succinate + CoA <=> ADP + Orthophosphate + Succinyl-CoA (R00405, EC 6.2.1.5). Catalysed by succinyl-CoA synthetase alpha subunit: JWS08_15490; succinyl-CoA synthetase beta subunit: JWS08_15485.
8) Succinyl-CoA => 2-Oxoglutarate. Reaction R01197. No gene is listed for this step.
9) 2-Oxoglutarate => Isocitrate. Isocitrate + NADP+ <=> 2-Oxoglutarate + CO2 + NADPH + H+ (R00267, EC 1.1.1.42). Catalysed by isocitrate dehydrogenase: JWS08_05515.
10) Isocitrate => cis-Aconitate. Isocitrate <=> cis-Aconitate + H2O (R01900, EC 4.2.1.3). Catalysed by aconitate hydratase 2 / 2-methylisocitrate dehydratase: acnB (JWS08_03640).
11) cis-Aconitate => Citrate. Citrate <=> cis-Aconitate + H2O (R01325, EC 4.2.1.3). Catalysed by aconitate hydratase 2 / 2-methylisocitrate dehydratase: acnB.
12) Citrate => (3S)-Citryl-CoA. Reaction R01322. No gene is listed for this step.
13) (3S)-Citryl-CoA => Oxaloacetate + Acetyl-CoA. Reaction R00354. No gene is listed for this step.

Further reactions
  Acetyl-CoA => Malonyl-CoA. ATP + Acetyl-CoA + HCO3- <=> ADP + Orthophosphate + Malonyl-CoA (R00742, EC 6.4.1.2). Catalysed by acetyl-CoA carboxylase, biotin carboxylase subunit: accC (JWS08_19225); acetyl-CoA carboxylase carboxyl transferase subunit alpha: accA (JWS08_08200); acetyl-CoA carboxylase carboxyl transferase subunit beta: accD (JWS08_05820); acetyl-CoA carboxylase biotin carboxyl carrier protein: accB (JWS08_18650).
  10-Formyltetrahydrofolate => 5,10-Methenyltetrahydrofolate. 5,10-Methenyltetrahydrofolate + H2O <=> 10-Formyltetrahydrofolate + H+ (R01655, EC 3.5.4.9). Catalysed by methylenetetrahydrofolate dehydrogenase (NADP+) / methenyltetrahydrofolate cyclohydrolase: folD (JWS08_11920).
  5,10-Methenyltetrahydrofolate => 5,10-Methylenetetrahydrofolate. 5,10-Methylenetetrahydrofolate + NADP+ <=> 5,10-Methenyltetrahydrofolate + NADPH (R01220, EC 1.5.1.5). Catalysed by methylenetetrahydrofolate dehydrogenase (NADP+) / methenyltetrahydrofolate cyclohydrolase: folD.
  5,10-Methylenetetrahydrofolate => 5-Methyltetrahydrofolate. 5-Methyltetrahydrofolate + NAD+ <=> 5,10-Methylenetetrahydrofolate + NADH + H+ (R07168, EC 1.5.1.54). Catalysed by methylenetetrahydrofolate reductase (NADH): JWS08_20415.
  Acetyl phosphate <=> Acetate. ATP + Acetate <=> ADP + Acetyl phosphate (R00315, EC 2.7.2.1). Catalysed by acetate kinase: JWS08_18750.
  Acetate => Acetyl-CoA. ATP + Acetate + CoA <=> AMP + Diphosphate + Acetyl-CoA (R00235, EC 6.2.1.1). Catalysed by acetyl-CoA synthetase: acs (JWS08_16015).

Other genes on the map
  JWS08_15795: CoB--CoM heterodisulfide reductase iron-sulfur subunit
